Organism: Ananas comosus
Source: MapMan bin assignment (PLAZA 5.0)

Genes assigned to this bin (1):
- LOC109715479 (inosine-5'-monophosphate dehydrogenase-like)

MapMan bin: Nucleotide metabolism > purines > GMP biosynthesis > IMP dehydrogenase (IMPDH)
Identifier: 6.1.2.2
Parent bin: Nucleotide metabolism > purines > GMP biosynthesis
